Chlorella Ohadii GEM (fayazsoleymani/c_ohadii_GEM): Fructose and mannose metabolism
Organism: Chlorella ohadii
16 reactions and 17 genes.
The model file names no subsystems; reactions are grouped by the subsystem or pathway that their identifiers have in BiGG, VMH, KEGG or MetaCyc, so a group may be only a fragment of its pathway.

- glycerone phosphate + D-glyceraldehyde 3-phosphate => beta-D-Fructose 1,6-bisphosphate in the cytoplasm. beta-D-fructose-1,6-bisphosphate D-glyceraldehyde-3-phosphate-lyase (glycerone-phosphate-forming), encoded by KAI7844816.1 or KAI7838012.1 or KAI7840511.1 or KAI7838013.1 or KAI7840764.1.
- beta-D-Fructose 1,6-bisphosphate + ADP => beta-D-Fructose 6-phosphate + ATP in the cytoplasm. ATP:D-fructose-6-phosphate 1-phosphotransferase, encoded by KAI7842609.1 or KAI7838960.1 or KAI7843877.1 or KAI7844542.1 or KAI7839314.1 or KAI7839309.1.
- beta-D-Fructose 6-phosphate + diphosphate => beta-D-Fructose 1,6-bisphosphate + phosphoric acid in the cytoplasm. diphosphate:beta-D-fructose-6-phosphate 1-phosphotransferase, encoded by KAI7839314.1 or KAI7839309.1.
- beta-D-Fructose 1,6-bisphosphate + H2O => beta-D-Fructose 6-phosphate + phosphoric acid in the cytoplasm. beta-D-Fructose 1,6-bisphosphate 1-phosphohydrolase, encoded by KAI7839213.1 and KAI7842573.1. Closed in the default model.
- beta-D-Fructose 6-phosphate => D-Mannose 6-phosphate in the cytoplasm. D-mannose-6-phosphate aldose-ketose-isomerase, encoded by KAI7837538.1.
- D-Fructose + ATP => beta-D-Fructose 6-phosphate + ADP in the cytoplasm. ATP:D-fructose 6-phosphotransferase, encoded by KAI7840174.1 or KAI7846208.1. Closed in the default model.
- NADP+ + L-Rhamnose => H+ + NADPH + L-RHAMNONO-14-LACTONE in the mitochondrion. L-rhamnose:NADP+ 1-oxidoreductase, encoded by KAI7835503.1. Closed in the default model.
- NAD+ + L-Rhamnose => H+ + NADH + L-RHAMNONO-14-LACTONE in the mitochondrion. L-rhamnose:NAD+ 1-oxidoreductase, encoded by KAI7835503.1. Closed in the default model.
- 1.69793e-05 prot_KAI7840058.1 + pmet_R01787 => in the 0. alpha-D-Glucose:NADP+ 1-oxidoreductase, no gene assigned.
- 7.02897e-05 prot_KAI7845264.1 + pmet_R01787 => in the 0. alpha-D-Glucose:NADP+ 1-oxidoreductase, no gene assigned.
- 2.30733e-05 prot_KAI7845401.1 + pmet_R01787 => in the 0. alpha-D-Glucose:NADP+ 1-oxidoreductase, no gene assigned.
- 3.55644e-05 prot_KAI7845228.1 + pmet_R01787 => in the 0. alpha-D-Glucose:NADP+ 1-oxidoreductase, no gene assigned.
- 1.43173e-05 prot_KAI7840058.1 [0] + pmet_R01787 [boundary] =>. alpha-D-Glucose:NADP+ 1-oxidoreductase, no gene assigned.
- 0.000101285 prot_KAI7845264.1 [0] + pmet_R01787 [boundary] =>. alpha-D-Glucose:NADP+ 1-oxidoreductase, no gene assigned.
- 2.17397e-05 prot_KAI7845401.1 [0] + pmet_R01787 [boundary] =>. alpha-D-Glucose:NADP+ 1-oxidoreductase, no gene assigned.
- 2.80278e-05 prot_KAI7845228.1 [0] + pmet_R01787 [boundary] =>. alpha-D-Glucose:NADP+ 1-oxidoreductase, no gene assigned.

Genes: KAI7839314.1, KAI7839309.1, KAI7844816.1, KAI7838012.1, KAI7840511.1, KAI7838013.1, KAI7840764.1, KAI7837538.1, KAI7842609.1, KAI7838960.1, KAI7843877.1, KAI7844542.1, KAI7840174.1, KAI7846208.1, KAI7839213.1, KAI7842573.1, KAI7835503.1